Organism: Oryza sativa ssp. indica
Source: MapMan bin assignment (PLAZA 5.0)

Helicase (1):
OsR498G0917743800.01

R-loop removal (8):
OsR498G1018845900.01, OsR498G0917754700.01, OsR498G0815307600.01, OsR498G0612893900.01, OsR498G0305338600.01, OsR498G0100243800.01, OsR498G0203174600.01, OsR498G1221647600.01

MapMan bin: RNA biosynthesis > RNA polymerase II-dependent transcription > transcription termination
Identifier: 15.3.6
Parent bin: RNA biosynthesis > RNA polymerase II-dependent transcription
Child terms with annotated genes: RNA biosynthesis > RNA polymerase II-dependent transcription > transcription termination > helicase (SEN1) (1); RNA biosynthesis > RNA polymerase II-dependent transcription > transcription termination > R-loop removal (8)
